MapMan bin: Protein biosynthesis > translation initiation
Species: Carpinus fangiana
Database: MapMan bin assignment (PLAZA 5.0)
Identifier: 17.4
Parent bin: Protein biosynthesis
Child terms with annotated genes: Protein biosynthesis > translation initiation > Pre-Initiation Complex (PIC) module (50); Protein biosynthesis > translation initiation > mRNA loading (14); Protein biosynthesis > translation initiation > eIF2A-eIF5B initiator tRNA carrier complex (2)

Protein biosynthesis > translation initiation > Pre-Initiation Complex (PIC) module (50):
Cfa000245 Cfa001356 Cfa001419 Cfa001420 Cfa002667 Cfa002937 Cfa003466 Cfa003844 Cfa006257 Cfa006289 Cfa006351 Cfa006672 Cfa007317 Cfa007477 Cfa007870 Cfa007954 Cfa008706 Cfa009930 Cfa010888 Cfa011843 Cfa011960 Cfa013020 Cfa013302 Cfa013349 Cfa014288
Cfa014430 Cfa014799 Cfa015169 Cfa015400 Cfa016772 Cfa017072 Cfa017363 Cfa017421 Cfa019834 Cfa020339 Cfa020406 Cfa021244 Cfa022211 Cfa022230 Cfa022414 Cfa022448 Cfa023497 Cfa023881 Cfa024070 Cfa024718 Cfa026105 Cfa026236 Cfa026484 Cfa026927 Cfa027374

Protein biosynthesis > translation initiation > mRNA loading (14):
Cfa004548, Cfa005190, Cfa020805, Cfa017976, Cfa011035, Cfa004043, Cfa017656, Cfa011034, Cfa001055, Cfa003556, Cfa018263, Cfa018064, Cfa009231, Cfa014774

Protein biosynthesis > translation initiation > eIF2A-eIF5B initiator tRNA carrier complex (2):
Cfa026925, Cfa010518
